CTP biosynthesis via de novo pathway in Trypanosoma rangeli

Class: Pyrimidine metabolism. Proteins placed by automatic annotation (unreviewed entries).

Sub-pathway: CTP from UDP
Step 2 of 2: CTP synthase (glutamine hydrolyzing) (EC 6.3.4.2). Genes: TraAM80_04411 (A0A422NK32)
  UTP + L-glutamine + ATP + H2O = CTP + L-glutamate + ADP + phosphate + 2 H(+) [RHEA:26426]
